Biotin metabolism - Candidatus Riesia sp. GBBU
KEGG pathway rig00780
Organism: Candidatus Riesia sp. GBBU (Prokaryotes > Bacteria > Enterobacteria > Riesia)
Derived from the reference map by orthology, which does not show that the pathway is active here.
Only part of this genome's gene assignments is listed here.
Class: Metabolism > Metabolism of cofactors and vitamins

Biotin (vitamin H or vitamin B7) is the essential cofactor of biotin-dependent carboxylases, such as pyruvate carboxylase and acetyl-CoA carboxylase. Mammals cannot synthesize biotin, while in bacteria, fungi, and plants it is synthesized from pimelate thioester through different pathways. In E. coli and many organisms, pimelate thioester is derived from malonyl-ACP. The pathway starts with the methylation to malonyl-ACP methyl ester, followed by the fatty acid chain elongation cycle to form pimeloyl-ACP methyl ester, which is then demethylated to form pimeloyl-ACP. Pimeloyl-ACP is converted to biotin through the final four steps in the biotin bicyclic ring assembly, which are conserved among biotin-producing organisms. In B. subtilis, biotin is derived from pimeloyl-ACP formed by oxidative cleavage of long-chain acyl-ACPs. Some bacteria synthesize biotin from pimeloyl-CoA derived from pimelate. Biotin is covalently attached to biotin-dependent carboxylase by biotin protein ligase, also known as holocarboxylase synthase in mammals, to form an active holocarboxylase. After degradation of the biotinylated carboxylase into biocytin, it is further degraded by biotinidase to release free biotin, which is recycled in holocarboxylase synthesis. Biotin is catabolized by beta-oxidation of the valeric acid side chain or oxidation of sulfur in the heterocyclic ring.

## Biotin biosynthesis, pimeloyl-ACP/CoA => biotin (module M00123, complete in this genome)
(1) Pimeloyl-[acyl-carrier protein] => 8-Amino-7-oxononanoate. Pimeloyl-[acyl-carrier protein] + L-Alanine <=> 8-Amino-7-oxononanoate + Acyl-carrier protein + CO2 (R10124, EC 2.3.1.47). Catalysed by 8-amino-7-oxononanoate synthase: AOQ88_02115.
(2) New starting compound: Pimeloyl-CoA => 8-Amino-7-oxononanoate. Pimeloyl-CoA + L-Alanine <=> 8-Amino-7-oxononanoate + CoA + CO2 (R03210, EC 2.3.1.47). Catalysed by 8-amino-7-oxononanoate synthase: AOQ88_02115.
(3) 8-Amino-7-oxononanoate => 7,8-Diaminononanoate. S-Adenosyl-L-methionine + 8-Amino-7-oxononanoate <=> S-Adenosyl-4-methylthio-2-oxobutanoate + 7,8-Diaminononanoate (R03231, EC 2.6.1.62). Catalysed by adenosylmethionine---8-amino-7-oxononanoate aminotransferase: AOQ88_02105.
(4) 7,8-Diaminononanoate => Dethiobiotin. Reaction R03182.
(5) Dethiobiotin => Biotin. Dethiobiotin + Sulfur donor + 2 S-Adenosyl-L-methionine + 2 e- + 2 H+ <=> Biotin + 2 L-Methionine + 2 5'-Deoxyadenosine (R01078, EC 2.8.1.6). Catalysed by biotin synthase: AOQ88_02110.

## Pimeloyl-ACP biosynthesis, BioC-BioH pathway, malonyl-ACP => pimeloyl-ACP (module M00572, partly present)
(1) Malonyl-[acyl-carrier protein] => Malonyl-[acp] methyl ester. S-Adenosyl-L-methionine + Malonyl-[acyl-carrier protein] <=> S-Adenosyl-L-homocysteine + Malonyl-[acp] methyl ester (R09543, EC 2.1.1.197). Catalysed by malonyl-CoA O-methyltransferase: AOQ88_02120.
(2) Malonyl-[acp] methyl ester => 3-Ketoglutaryl-[acp] methyl ester. Malonyl-[acp] methyl ester + Malonyl-[acyl-carrier protein] <=> 3-Ketoglutaryl-[acp] methyl ester + CO2 + Acyl-carrier protein (R10115, EC 2.3.1.41). Catalysed by 3-oxoacyl-[acyl-carrier-protein] synthase I: AOQ88_01900.
(3) 3-Ketoglutaryl-[acp] methyl ester => 3-Hydroxyglutaryl-[acp] methyl ester. 3-Ketoglutaryl-[acp] methyl ester + NADPH + H+ <=> 3-Hydroxyglutaryl-[acp] methyl ester + NADP+ (R10116, EC 1.1.1.100). Catalysed by 3-oxoacyl-[acyl-carrier protein] reductase: fabG (AOQ88_01425).
(4) 3-Hydroxyglutaryl-[acp] methyl ester => Enoylglutaryl-[acp] methyl ester. Reaction R10117.
(5) Enoylglutaryl-[acp] methyl ester => Glutaryl-[acp] methyl ester. Enoylglutaryl-[acp] methyl ester + NADPH + H+ <=> Glutaryl-[acp] methyl ester + NADP+ (R10118, EC 1.3.1.10). Catalysed by enoyl-[acyl-carrier protein] reductase I: AOQ88_00355.
(6) Glutaryl-[acp] methyl ester => 3-Ketopimeloyl-[acp] methyl ester. Glutaryl-[acp] methyl ester + Malonyl-[acyl-carrier protein] <=> 3-Ketopimeloyl-[acp] methyl ester + CO2 + Acyl-carrier protein (R10119, EC 2.3.1.41). Catalysed by 3-oxoacyl-[acyl-carrier-protein] synthase I: AOQ88_01900.
(7) 3-Ketopimeloyl-[acp] methyl ester => 3-Hydroxypimeloyl-[acp] methyl ester. 3-Ketopimeloyl-[acp] methyl ester + NADPH + H+ <=> 3-Hydroxypimeloyl-[acp] methyl ester + NADP+ (R10120, EC 1.1.1.100). Catalysed by 3-oxoacyl-[acyl-carrier protein] reductase: fabG.
(8) 3-Hydroxypimeloyl-[acp] methyl ester => Enoylpimeloyl-[acp] methyl ester. Reaction R10121.
(9) Enoylpimeloyl-[acp] methyl ester => Pimeloyl-[acyl-carrier protein] methyl ester. Enoylpimeloyl-[acp] methyl ester + NADPH + H+ <=> Pimeloyl-[acyl-carrier protein] methyl ester + NADP+ (R10122, EC 1.3.1.10). Catalysed by enoyl-[acyl-carrier protein] reductase I: AOQ88_00355.
(10) Pimeloyl-[acyl-carrier protein] methyl ester => Pimeloyl-[acyl-carrier protein]. Reaction R09725.

## Modules complete in this genome
Biotin biosynthesis, pimeloyl-ACP/CoA => biotin (M00123)
